# Kcnip2
Organism: Rattus norvegicus (translated from human by orthology)
Modification: phosphorylation
Evidence: text mining, prediction, high-throughput screens or automatic expansion of pathway diagrams; not curated as such by hand; the effect may be indirect
Protein name: A-type potassium channel modulatory protein KCNIP2

Proteins and sites reported downstream:
1. Rhoa: Ser188 [REACH; PMID 29652865]